Target: Trpv6
Organism: Rattus norvegicus (translated from human by orthology)
Evidence: text mining, prediction, high-throughput screens or automatic expansion of pathway diagrams; not curated as such by hand
Identifier: G3V7Y1

Text-mined or predicted regulation:
1. A0A0G2JSI8 induces transcription of Trpv6 [GEREDB; PMID 17533368]
2. Apex1 (DNA repair nuclease/redox regulator APEX1) induces transcription of Trpv6 [ExTRI; PMID 7750534]
3. Esr1 induces transcription of Trpv6 [GEREDB; PMID 17374692]
4. Transcription factors without a cited paper, each regulates transcription of Trpv6: A0A8I5ZMQ8, Egr1, Foxa1, Gata3 [PAZAR, DoRothEA confidence D]; Tfap2c [ARACNe-GTEx, HOCOMOCO, PAZAR, DoRothEA confidence B]